Protein homeostasis > ubiquitin-proteasome system > ubiquitin-fold protein conjugation > ubiquitin conjugation (ubiquitylation) > ubiquitin-ligase E3 activities > RBR-type E3 ligase activities > E3 ubiquitin ligase (RBR-Ariadne)
Secale cereale, MapMan bin assignment (PLAZA 5.0)

Identifier: 19.2.2.1.4.4.1
Parent bin: Protein homeostasis > ubiquitin-proteasome system > ubiquitin-fold protein conjugation > ubiquitin conjugation (ubiquitylation) > ubiquitin-ligase E3 activities > RBR-type E3 ligase activities

Genes assigned to this bin (11):
- GWHGASIY027952
- GWHGASIY009685
- GWHGASIY018637
- GWHGASIY022085
- GWHGASIY018643
- GWHGASIY018644
- GWHGASIY020643
- GWHGASIY032089
- GWHGASIY027192
- GWHGASIY038249
- GWHGASIY002525
